Protoheme biosynthesis in Euhalothece natronophila Z-M001

Class: Porphyrin-containing compound metabolism. Proteins placed by automatic annotation (unreviewed entries).

Sub-pathway: protoheme from protoporphyrin-IX
Step 1 of 1: protoporphyrin ferrochelatase (EC 4.98.1.1); coproporphyrin ferrochelatase (EC 4.99.1.9). Genes: hemH (FRE64_07175, A0A5B8NL75)
  heme b + 2 H(+) = protoporphyrin IX + Fe(2+) [RHEA:22584]
  Fe-coproporphyrin III + 2 H(+) = coproporphyrin III + Fe(2+) [RHEA:49572]

Not placed at a step:
Member: coproporphyrinogen III oxidase (coproporphyrin-forming) (EC 1.3.3.15). Genes: hemG (FRE64_07075, A0A5B8NNH4)
  coproporphyrinogen III + 3 O2 = coproporphyrin III + 3 H2O2 [RHEA:43436]
Member: coproporphyrin ferrochelatase (EC 4.99.1.9). Genes: FRE64_13980 (A0A5B8NR20)
  Fe-coproporphyrin III + 2 H(+) = coproporphyrin III + Fe(2+) [RHEA:49572]
